# Ascorbate and aldarate metabolism - Aliisedimentitalea scapharcae
KEGG pathway asca00053
Organism: Aliisedimentitalea scapharcae (Prokaryotes > Bacteria > Alphaproteobacteria > Aliisedimentitalea)
Derived from the reference map by orthology, which does not show that the pathway is active here.
Class: Metabolism > Carbohydrate metabolism

Reactions
  L-Gulonate <=> L-Gulono-1,4-lactone. L-Gulono-1,4-lactone + H2O <=> L-Gulonate (R02933, EC 3.1.1.17). Catalysed by gluconolactonase: QEZ52_16575.
  UDP-glucuronate <=> UDP-D-galacturonate (R01385, EC 5.1.3.6). Catalysed by UDP-glucuronate 4-epimerase: QEZ52_21345.
  D-Glucuronolactone <=> D-Glucarate. D-Glucuronolactone + NAD+ + 2 H2O <=> D-Glucarate + NADH + H+ (R02957, EC 1.2.1.3). Catalysed by aldehyde dehydrogenase (NAD+): QEZ52_02045, QEZ52_16215, QEZ52_19670, QEZ52_20495.
  D-Glucarate <=> 5-Dehydro-4-deoxy-D-glucarate. D-Glucarate <=> 5-Dehydro-4-deoxy-D-glucarate + H2O (R02752, EC 4.2.1.40). Catalysed by glucarate dehydratase: QEZ52_17330.
  2,5-Dioxopentanoate <=> 2-Oxoglutarate. 2,5-Dioxopentanoate + NADP+ + H2O <=> 2-Oxoglutarate + NADPH + H+ (R00264, EC 1.2.1.3). Catalysed by aldehyde dehydrogenase (NAD+): QEZ52_02045, QEZ52_16215, QEZ52_19670, QEZ52_20495.
  D-Glucarate <=> 2-Dehydro-3-deoxy-D-glucarate. D-Glucarate <=> 2-Dehydro-3-deoxy-D-glucarate + H2O (R08056, EC 4.2.1.40). Catalysed by glucarate dehydratase: QEZ52_17330.
